# Aminoacyl-tRNA biosynthesis - Pelagibacterium halotolerans
KEGG pathway phl00970
Organism: Pelagibacterium halotolerans (Prokaryotes > Bacteria > Alphaproteobacteria > Pelagibacterium)
Genes are placed on KEGG's reference pathway by orthology. The organism may not use every step.
Class: Genetic Information Processing > Translation

Reactions
  L-Tyrosine => L-Tyrosyl-tRNA(Tyr). ATP + L-Tyrosine + tRNA(Tyr) <=> AMP + Diphosphate + L-Tyrosyl-tRNA(Tyr) (R02918, EC 6.1.1.1). Catalysed by tyrosyl-tRNA synthetase: KKY_1538.
  L-Alanine => L-Alanyl-tRNA. ATP + L-Alanine + tRNA(Ala) <=> AMP + Diphosphate + L-Alanyl-tRNA (R03038, EC 6.1.1.7). Catalysed by alanyl-tRNA synthetase: KKY_1843.
  L-Arginine => L-Arginyl-tRNA(Arg). ATP + L-Arginine + tRNA(Arg) <=> AMP + Diphosphate + L-Arginyl-tRNA(Arg) (R03646, EC 6.1.1.19). Catalysed by arginyl-tRNA synthetase: KKY_1480.
  L-Asparaginyl-tRNA(Asn) => L-Aspartyl-tRNA(Asn). L-Asparaginyl-tRNA(Asn) + L-Glutamate + Orthophosphate + ADP <=> L-Aspartyl-tRNA(Asn) + L-Glutamine + ATP + H2O (R04212, EC 6.3.5.6). Catalysed by aspartyl-tRNA(Asn)/glutamyl-tRNA(Gln) amidotransferase subunit A: KKY_1597, KKY_3726; aspartyl-tRNA(Asn)/glutamyl-tRNA(Gln) amidotransferase subunit B: KKY_1591; aspartyl-tRNA(Asn)/glutamyl-tRNA(Gln) amidotransferase subunit C: KKY_1599.
  L-Cysteine => L-Cysteinyl-tRNA(Cys). ATP + L-Cysteine + tRNA(Cys) <=> AMP + Diphosphate + L-Cysteinyl-tRNA(Cys) (R03650, EC 6.1.1.16). Catalysed by cysteinyl-tRNA synthetase: KKY_888; cysteinyl-tRNA synthetase, unknown class: KKY_2561.
  Glutaminyl-tRNA => L-Glutamyl-tRNA(Gln). Glutaminyl-tRNA + L-Glutamate + Orthophosphate + ADP <=> L-Glutamyl-tRNA(Gln) + L-Glutamine + ATP + H2O (R03905, EC 6.3.5.7). Catalysed by aspartyl-tRNA(Asn)/glutamyl-tRNA(Gln) amidotransferase subunit A: KKY_1597, KKY_3726; aspartyl-tRNA(Asn)/glutamyl-tRNA(Gln) amidotransferase subunit B: KKY_1591; aspartyl-tRNA(Asn)/glutamyl-tRNA(Gln) amidotransferase subunit C: KKY_1599.
  Glycine => Glycyl-tRNA(Gly). ATP + Glycine + tRNA(Gly) <=> AMP + Diphosphate + Glycyl-tRNA(Gly) (R03654, EC 6.1.1.14). Catalysed by glycyl-tRNA synthetase alpha chain: KKY_544; glycyl-tRNA synthetase beta chain: KKY_552.
  L-Histidine => L-Histidyl-tRNA(His). ATP + L-Histidine + tRNA(His) <=> AMP + Diphosphate + L-Histidyl-tRNA(His) (R03655, EC 6.1.1.21). Catalysed by histidyl-tRNA synthetase: KKY_452.
  L-Isoleucine => L-Isoleucyl-tRNA(Ile). ATP + L-Isoleucine + tRNA(Ile) <=> AMP + Diphosphate + L-Isoleucyl-tRNA(Ile) (R03656, EC 6.1.1.5). Catalysed by isoleucyl-tRNA synthetase: KKY_470.
  L-Leucine => L-Leucyl-tRNA. ATP + L-Leucine + tRNA(Leu) <=> AMP + Diphosphate + L-Leucyl-tRNA (R03657, EC 6.1.1.4). Catalysed by leucyl-tRNA synthetase: KKY_3321.
  L-Lysine => L-Lysyl-tRNA. ATP + L-Lysine + tRNA(Lys) <=> AMP + Diphosphate + L-Lysyl-tRNA (R03658, EC 6.1.1.6). Catalysed by lysyl-tRNA synthetase, class I: KKY_367.
  L-Methionine => L-Methionyl-tRNA. ATP + L-Methionine + tRNA(Met) <=> AMP + Diphosphate + L-Methionyl-tRNA (R03659, EC 6.1.1.10). Catalysed by methionyl-tRNA synthetase: KKY_1425.
  L-Methionyl-tRNA + 10-Formyltetrahydrofolate <=> Tetrahydrofolate + N-Formylmethionyl-tRNA (R03940, EC 2.1.2.9). Catalysed by methionyl-tRNA formyltransferase: KKY_55.
  L-Phenylalanine => L-Phenylalanyl-tRNA(Phe). ATP + L-Phenylalanine + tRNA(Phe) <=> AMP + Diphosphate + L-Phenylalanyl-tRNA(Phe) (R03660, EC 6.1.1.20). Catalysed by phenylalanyl-tRNA synthetase alpha chain: KKY_3715; phenylalanyl-tRNA synthetase beta chain: KKY_3713.
  L-Proline => L-Prolyl-tRNA(Pro). ATP + L-Proline + tRNA(Pro) <=> AMP + Diphosphate + L-Prolyl-tRNA(Pro) (R03661, EC 6.1.1.15). Catalysed by prolyl-tRNA synthetase: KKY_1332.
  L-Serine => L-Seryl-tRNA(Ser). ATP + L-Serine + tRNA(Ser) <=> AMP + Diphosphate + L-Seryl-tRNA(Ser) (R03662, EC 6.1.1.11). Catalysed by seryl-tRNA synthetase: KKY_1473.
  L-Threonine => L-Threonyl-tRNA(Thr). ATP + L-Threonine + tRNA(Thr) <=> AMP + Diphosphate + L-Threonyl-tRNA(Thr) (R03663, EC 6.1.1.3). Catalysed by threonyl-tRNA synthetase: KKY_1756.
  L-Tryptophan => L-Tryptophanyl-tRNA(Trp). ATP + L-Tryptophan + tRNA(Trp) <=> AMP + Diphosphate + L-Tryptophanyl-tRNA(Trp) (R03664, EC 6.1.1.2). Catalysed by tryptophanyl-tRNA synthetase: KKY_3395.
  L-Valine => L-Valyl-tRNA(Val). ATP + L-Valine + tRNA(Val) <=> AMP + Diphosphate + L-Valyl-tRNA(Val) (R03665, EC 6.1.1.9). Catalysed by valyl-tRNA synthetase: KKY_1488.
  L-Aspartate => L-Aspartyl-tRNA(Asp). tRNA(Asp) + L-Aspartate + ATP <=> L-Aspartyl-tRNA(Asp) + Diphosphate + AMP (R05577, EC 6.1.1.12). Catalysed by aspartyl-tRNA synthetase: KKY_1581.
  L-Glutamate => L-Glutamyl-tRNA(Glu). tRNA(Glu) + L-Glutamate + ATP <=> L-Glutamyl-tRNA(Glu) + Diphosphate + AMP (R05578, EC 6.1.1.17). Catalysed by glutamyl-tRNA synthetase: KKY_1350, KKY_883.
  L-Serine => L-Seryl-tRNA(Sec). ATP + L-Serine + tRNA(Sec) <=> AMP + Diphosphate + L-Seryl-tRNA(Sec) (R08218, EC 6.1.1.11). Catalysed by seryl-tRNA synthetase: KKY_1473.
  L-Seryl-tRNA(Sec) => L-Selenocysteinyl-tRNA(Sec). L-Seryl-tRNA(Sec) + Selenophosphoric acid <=> L-Selenocysteinyl-tRNA(Sec) + Orthophosphate (R08219, EC 2.9.1.1). Catalysed by L-seryl-tRNA(Ser) seleniumtransferase: KKY_3744.

Other genes on the map
  KKY_3470: tRNA-Ala [K14218]
  KKY_1304: tRNA Asn [K14220]
  KKY_1499: tRNA Asp [K14221]
  KKY_1306: tRNA Cys [K14222]
  KKY_446: tRNA His [K14226]
  KKY_2091: tRNA-Met [K14230]
  KKY_406: tRNA Phe [K14231]
  KKY_604: tRNA-Pro [K14232]
  KKY_1688: tRNA Trp [K14235]
  KKY_1739: tRNA Tyr [K14236]
